Protein homeostasis > ubiquitin-proteasome system > ubiquitin-fold protein conjugation
Lupinus albus, MapMan bin assignment (PLAZA 5.0)

Identifier: 19.2.2
Parent bin: Protein homeostasis > ubiquitin-proteasome system
Child terms with annotated genes: Protein homeostasis > ubiquitin-proteasome system > ubiquitin-fold protein conjugation > ubiquitin conjugation (ubiquitylation) (468); Protein homeostasis > ubiquitin-proteasome system > ubiquitin-fold protein conjugation > SUMO conjugation (sumoylation) (25); Protein homeostasis > ubiquitin-proteasome system > ubiquitin-fold protein conjugation > RUB/NEDD8 conjugation (neddylation) (14); Protein homeostasis > ubiquitin-proteasome system > ubiquitin-fold protein conjugation > HUB conjugation (2); Protein homeostasis > ubiquitin-proteasome system > ubiquitin-fold protein conjugation > MUB conjugation (18); Protein homeostasis > ubiquitin-proteasome system > ubiquitin-fold protein conjugation > UFM conjugation (5); Protein homeostasis > ubiquitin-proteasome system > ubiquitin-fold protein conjugation > URM conjugation (2); Protein homeostasis > ubiquitin-proteasome system > ubiquitin-fold protein conjugation > Cullin-based ubiquitylation complexes (171)

Protein homeostasis > ubiquitin-proteasome system > ubiquitin-fold protein conjugation > ubiquitin conjugation (ubiquitylation) (468):
Lalb_Chr08g0241411, Lalb_Chr01g0018951, Lalb_Chr17g0339441, Lalb_Chr25g0285921, Lalb_Chr10g0098341, Lalb_Chr15g0087171, Lalb_Chr24g0399301, Lalb_Chr12g0201511, Lalb_Chr16g0377661, Lalb_Chr15g0086361, Lalb_Chr23g0276151, Lalb_Chr19g0126861, Lalb_Chr12g0209101, Lalb_Chr23g0271601, Lalb_Chr15g0088571, Lalb_Chr06g0175121, Lalb_Chr01g0009241, Lalb_Chr16g0389311, Lalb_Chr11g0064861, Lalb_Chr05g0225011, Lalb_Chr24g0394601, Lalb_Chr18g0055811, Lalb_Chr06g0173901, Lalb_Chr18g0048021, Lalb_Chr13g0296471,
Lalb_Chr17g0346431, Lalb_Chr10g0106021, Lalb_Chr19g0137321, Lalb_Chr02g0148101, Lalb_Chr15g0077131, Lalb_Chr22g0356811, Lalb_Chr15g0086061, Lalb_Chr24g0394041, Lalb_Chr04g0255791, Lalb_Chr01g0002801, Lalb_Chr24g0393381, Lalb_Chr16g0390721, Lalb_Chr04g0255991, Lalb_Chr10g0104821, Lalb_Chr23g0269111, Lalb_Chr16g0390191, Lalb_Chr10g0096791, Lalb_Chr07g0194471, Lalb_Chr17g0339471, Lalb_Chr01g0016081, Lalb_Chr23g0271051, Lalb_Chr15g0089041, Lalb_Chr04g0251431, Lalb_Chr19g0126871, Lalb_Chr23g0266721,
Lalb_Chr03g0043321, Lalb_Chr11g0065031, Lalb_Chr02g0150921, Lalb_Chr08g0236111, Lalb_Chr06g0163131, Lalb_Chr21g0310571, Lalb_Chr21g0312051, Lalb_Chr23g0271701, Lalb_Chr17g0344621, Lalb_Chr16g0384911, Lalb_Chr07g0187171, Lalb_Chr09g0329481, Lalb_Chr17g0343191, Lalb_Chr14g0375081, Lalb_Chr10g0098611, Lalb_Chr22g0352611, Lalb_Chr09g0329261, Lalb_Chr08g0230791, Lalb_Chr05g0223981, Lalb_Chr10g0093211, Lalb_Chr10g0101531, Lalb_Chr24g0397961, Lalb_Chr13g0301691, Lalb_Chr10g0106981, Lalb_Chr25g0287971,
Lalb_Chr01g0016741, Lalb_Chr12g0196761, Lalb_Chr09g0321471, Lalb_Chr20g0112811, Lalb_Chr09g0324821, Lalb_Chr19g0137761, Lalb_Chr22g0355391, Lalb_Chr07g0186221, Lalb_Chr16g0383681, Lalb_Chr11g0062441, Lalb_Chr09g0323871, Lalb_Chr05g0217031, Lalb_Chr12g0208721, Lalb_Chr08g0242601, Lalb_Chr06g0163191, Lalb_Chr06g0170161, Lalb_Chr08g0245361, Lalb_Chr01g0013641, Lalb_Chr03g0030601, Lalb_Chr16g0377071, Lalb_Chr02g0158141, Lalb_Chr18g0044211, Lalb_Chr10g0103711, Lalb_Chr10g0096841, Lalb_Chr21g0310791,
Lalb_Chr10g0098281, Lalb_Chr23g0266041, Lalb_Chr07g0182661, Lalb_Chr15g0083051, Lalb_Chr13g0294211, Lalb_Chr04g0246991, Lalb_Chr15g0078231, Lalb_Chr07g0187371, Lalb_Chr03g0031791, Lalb_Chr19g0138131, Lalb_Chr02g0159871, Lalb_Chr13g0293871, Lalb_Chr03g0034491, Lalb_Chr20g0117111, Lalb_Chr14g0367301, Lalb_Chr06g0170331, Lalb_Chr23g0277581, Lalb_Chr05g0219391, Lalb_Chr01g0003701, Lalb_Chr06g0170511, Lalb_Chr14g0370551, Lalb_Chr03g0027301, Lalb_Chr14g0370951, Lalb_Chr18g0044481, Lalb_Chr06g0168971,
Lalb_Chr14g0375051, Lalb_Chr08g0242251, Lalb_Chr18g0053191, Lalb_Chr05g0214921, Lalb_Chr01g0003731, Lalb_Chr23g0273051, Lalb_Chr08g0246511, Lalb_Chr05g0219271, Lalb_Chr09g0333231, Lalb_Chr07g0184311, Lalb_Chr14g0365241, Lalb_Chr15g0084641, Lalb_Chr06g0163891, Lalb_Chr15g0089811, Lalb_Chr15g0082281, Lalb_Chr21g0313591, Lalb_Chr25g0279591, Lalb_Chr08g0230871, Lalb_Chr15g0088021, Lalb_Chr21g0307061, Lalb_Chr20g0112751, Lalb_Chr02g0151401, Lalb_Chr23g0274741, Lalb_Chr01g0007821, Lalb_Chr18g0058741,
Lalb_Chr11g0069871, Lalb_Chr01g0005151, Lalb_Chr14g0362011, Lalb_Chr13g0304001, Lalb_Chr18g0054801, Lalb_Chr16g0381281, Lalb_Chr17g0344331, Lalb_Chr07g0184501, Lalb_Chr25g0288791, Lalb_Chr11g0068291, Lalb_Chr12g0203261, Lalb_Chr20g0108601, Lalb_Chr24g0400711, Lalb_Chr05g0229531, Lalb_Chr11g0061491, Lalb_Chr23g0277821, Lalb_Chr09g0330261, Lalb_Chr14g0368101, Lalb_Chr20g0111301, Lalb_Chr16g0380691, Lalb_Chr06g0172531, Lalb_Chr21g0316021, Lalb_Chr19g0136851, Lalb_Chr20g0109321, Lalb_Chr19g0139141,
Lalb_Chr20g0114831, Lalb_Chr05g0215961, Lalb_Chr01g0004151, Lalb_Chr16g0384451, Lalb_Chr10g0102581, Lalb_Chr04g0258661, Lalb_Chr05g0213021, Lalb_Chr01g0009201, Lalb_Chr15g0079031, Lalb_Chr01g0018491, Lalb_Chr08g0230951, Lalb_Chr07g0180101, Lalb_Chr13g0298001, Lalb_Chr21g0319281, Lalb_Chr14g0372421, Lalb_Chr13g0290821, Lalb_Chr23g0278001, Lalb_Chr08g0242241, Lalb_Chr13g0296481, Lalb_Chr05g0213791, Lalb_Chr06g0164891, Lalb_Chr19g0138301, Lalb_Chr03g0029401, Lalb_Chr16g0377391, Lalb_Chr15g0083111,
Lalb_Chr20g0108161, Lalb_Chr08g0239151, Lalb_Chr02g0153631, Lalb_Chr07g0185351, Lalb_Chr25g0289941, Lalb_Chr09g0322741, Lalb_Chr11g0063971, Lalb_Chr23g0267101, Lalb_Chr01g0015931, Lalb_Chr17g0345551, Lalb_Chr18g0045791, Lalb_Chr16g0391691, Lalb_Chr20g0114821, Lalb_Chr25g0286461, Lalb_Chr06g0163961, Lalb_Chr12g0203291, Lalb_Chr22g0352221, Lalb_Chr15g0089881, Lalb_Chr07g0182481, Lalb_Chr15g0085981, Lalb_Chr04g0254421, Lalb_Chr14g0366871, Lalb_Chr03g0026681, Lalb_Chr13g0298161, Lalb_Chr02g0142931,
Lalb_Chr11g0067101, Lalb_Chr14g0373931, Lalb_Chr06g0169361, Lalb_Chr08g0240241, Lalb_Chr17g0342731, Lalb_Chr03g0026161, Lalb_Chr03g0032841, Lalb_Chr07g0182321, Lalb_Chr18g0051121, Lalb_Chr01g0018891, Lalb_Chr22g0352211, Lalb_Chr20g0109431, Lalb_Chr04g0259581, Lalb_Chr15g0085361, Lalb_Chr19g0136241, Lalb_Chr04g0255701, Lalb_Chr18g0057741, Lalb_Chr23g0273111, Lalb_Chr01g0003241, Lalb_Chr10g0102751, Lalb_Chr13g0304111, Lalb_Chr05g0225801, Lalb_Chr12g0199081, Lalb_Chr08g0231611, Lalb_Chr06g0173881,
Lalb_Chr18g0047951, Lalb_Chr18g0044851, Lalb_Chr15g0078221, Lalb_Chr18g0051261, Lalb_Chr01g0003251, Lalb_Chr17g0348501, Lalb_Chr22g0350771, Lalb_Chr12g0206331, Lalb_Chr09g0328781, Lalb_Chr05g0215941, Lalb_Chr11g0069331, Lalb_Chr17g0341051, Lalb_Chr18g0060471, Lalb_Chr12g0201311, Lalb_Chr19g0124491, Lalb_Chr01g0001851, Lalb_Chr08g0232831, Lalb_Chr09g0322281, Lalb_Chr15g0079611, Lalb_Chr09g0327951, Lalb_Chr05g0227401, Lalb_Chr19g0136251, Lalb_Chr17g0347721, Lalb_Chr20g0111331, Lalb_Chr04g0252761,
Lalb_Chr03g0026301, Lalb_Chr14g0368591, Lalb_Chr11g0067801, Lalb_Chr14g0369041, Lalb_Chr01g0017841, Lalb_Chr21g0314741, Lalb_Chr23g0269951, Lalb_Chr02g0154341, Lalb_Chr14g0369011, Lalb_Chr19g0133271, Lalb_Chr25g0286151, Lalb_Chr01g0006661, Lalb_Chr16g0385321, Lalb_Chr04g0253961, Lalb_Chr01g0007161, Lalb_Chr22g0355041, Lalb_Chr02g0148361, Lalb_Chr25g0284261, Lalb_Chr07g0177491, Lalb_Chr15g0076671, Lalb_Chr02g0145551, Lalb_Chr16g0378941, Lalb_Chr03g0037161, Lalb_Chr16g0385331, Lalb_Chr18g0046741,
Lalb_Chr18g0049081, Lalb_Chr13g0291871, Lalb_Chr02g0154431, Lalb_Chr16g0380151, Lalb_Chr10g0100581, Lalb_Chr17g0339391, Lalb_Chr18g0054361, Lalb_Chr04g0264301, Lalb_Chr17g0339451, Lalb_Chr04g0261511, Lalb_Chr22g0349951, Lalb_Chr11g0065231, Lalb_Chr02g0144621, Lalb_Chr15g0077401, Lalb_Chr19g0124011, Lalb_Chr17g0347201, Lalb_Chr07g0188331, Lalb_Chr17g0343331, Lalb_Chr11g0066871, Lalb_Chr19g0130941, Lalb_Chr02g0156211, Lalb_Chr25g0285391, Lalb_Chr21g0313251, Lalb_Chr04g0250141, Lalb_Chr10g0092931,
Lalb_Chr10g0100521, Lalb_Chr12g0196951, Lalb_Chr18g0050651, Lalb_Chr03g0031451, Lalb_Chr19g0134011, Lalb_Chr10g0102551, Lalb_Chr02g0152321, Lalb_Chr09g0334121, Lalb_Chr19g0125231, Lalb_Chr13g0296461, Lalb_Chr09g0327811, Lalb_Chr17g0344321, Lalb_Chr01g0007261, Lalb_Chr12g0199091, Lalb_Chr03g0040151, Lalb_Chr17g0346311, Lalb_Chr16g0387321, Lalb_Chr21g0316001, Lalb_Chr04g0261251, Lalb_Chr16g0386061, Lalb_Chr19g0135191, Lalb_Chr25g0284931, Lalb_Chr19g0132201, Lalb_Chr21g0312331, Lalb_Chr11g0064141,
Lalb_Chr23g0272631, Lalb_Chr20g0116781, Lalb_Chr07g0178151, Lalb_Chr17g0340671, Lalb_Chr06g0163871, Lalb_Chr03g0025151, Lalb_Chr21g0304991, Lalb_Chr02g0150521, Lalb_Chr21g0316011, Lalb_Chr09g0330871, Lalb_Chr18g0050641, Lalb_Chr04g0252131, Lalb_Chr10g0091521, Lalb_Chr12g0210021, Lalb_Chr11g0064471, Lalb_Chr16g0387651, Lalb_Chr19g0131911, Lalb_Chr13g0300521, Lalb_Chr23g0265671, Lalb_Chr06g0172621, Lalb_Chr02g0159061, Lalb_Chr19g0131961, Lalb_Chr04g0263541, Lalb_Chr02g0159781, Lalb_Chr20g0116861,
Lalb_Chr23g0276961, Lalb_Chr18g0056991, Lalb_Chr22g0361341, Lalb_Chr05g0224601, Lalb_Chr19g0137951, Lalb_Chr24g0402331, Lalb_Chr23g0277561, Lalb_Chr09g0322031, Lalb_Chr05g0219771, Lalb_Chr03g0031121, Lalb_Chr22g0356531, Lalb_Chr02g0146791, Lalb_Chr09g0328401, Lalb_Chr17g0340431, Lalb_Chr08g0230691, Lalb_Chr03g0029541, Lalb_Chr05g0213991, Lalb_Chr10g0104201, Lalb_Chr22g0358131, Lalb_Chr03g0026671, Lalb_Chr18g0059651, Lalb_Chr24g0400021, Lalb_Chr05g0215861, Lalb_Chr03g0040201, Lalb_Chr10g0101081,
Lalb_Chr25g0289141, Lalb_Chr20g0119881, Lalb_Chr23g0276211, Lalb_Chr24g0398221, Lalb_Chr06g0169861, Lalb_Chr21g0309551, Lalb_Chr14g0365371, Lalb_Chr19g0133851, Lalb_Chr06g0171501, Lalb_Chr13g0297901, Lalb_Chr02g0150931, Lalb_Chr06g0167721, Lalb_Chr05g0220341, Lalb_Chr17g0345971, Lalb_Chr02g0154441, Lalb_Chr19g0134231, Lalb_Chr19g0126661, Lalb_Chr08g0243551, Lalb_Chr10g0091561, Lalb_Chr03g0040721, Lalb_Chr02g0156711, Lalb_Chr09g0320921, Lalb_Chr12g0196361, Lalb_Chr17g0345231, Lalb_Chr23g0272971,
Lalb_Chr16g0390131, Lalb_Chr01g0021161, Lalb_Chr01g0022041, Lalb_Chr06g0169051, Lalb_Chr04g0252851, Lalb_Chr15g0089241, Lalb_Chr01g0002901, Lalb_Chr10g0096591, Lalb_Chr05g0222271, Lalb_Chr12g0201181, Lalb_Chr23g0265601, Lalb_Chr25g0287921, Lalb_Chr19g0138531, Lalb_Chr08g0235891, Lalb_Chr09g0330701, Lalb_Chr16g0389761, Lalb_Chr21g0315991, Lalb_Chr04g0258671, Lalb_Chr24g0394591, Lalb_Chr03g0043911, Lalb_Chr09g0323681, Lalb_Chr04g0248411, Lalb_Chr22g0353581, Lalb_Chr21g0308521, Lalb_Chr04g0249431,
Lalb_Chr05g0218411, Lalb_Chr03g0026491, Lalb_Chr19g0125991, Lalb_Chr13g0296681, Lalb_Chr01g0005241, Lalb_Chr25g0282321, Lalb_Chr05g0216931, Lalb_Chr02g0152451, Lalb_Chr07g0193931, Lalb_Chr16g0382781, Lalb_Chr19g0132361, Lalb_Chr04g0261401, Lalb_Chr23g0273011, Lalb_Chr04g0256041, Lalb_Chr23g0277661, Lalb_Chr09g0327611, Lalb_Chr23g0276171, Lalb_Chr05g0218541

Protein homeostasis > ubiquitin-proteasome system > ubiquitin-fold protein conjugation > SUMO conjugation (sumoylation) (25):
- Lalb_Chr05g0226191
- Lalb_Chr03g0032931
- Lalb_Chr14g0368531
- Lalb_Chr24g0394471
- Lalb_Chr19g0125601
- Lalb_Chr22g0350201
- Lalb_Chr22g0354991
- Lalb_Chr09g0320801
- Lalb_Chr03g0041621
- Lalb_Chr07g0183531
- Lalb_Chr10g0105621
- Lalb_Chr04g0249991
- Lalb_Chr19g0137381
- Lalb_Chr05g0226341
- Lalb_Chr01g0007991
- Lalb_Chr17g0348681
- Lalb_Chr17g0338791
- Lalb_Chr10g0096361
- Lalb_Chr19g0132281
- Lalb_Chr03g0027171
- Lalb_Chr13g0294881
- Lalb_Chr25g0286221
- Lalb_Chr16g0388761
- Lalb_Chr12g0202281
- Lalb_Chr16g0378651

Protein homeostasis > ubiquitin-proteasome system > ubiquitin-fold protein conjugation > RUB/NEDD8 conjugation (neddylation) (14):
Lalb_Chr01g0005601, Lalb_Chr01g0015521, Lalb_Chr01g0015841, Lalb_Chr03g0028791, Lalb_Chr05g0212991, Lalb_Chr05g0227681, Lalb_Chr09g0333621, Lalb_Chr18g0056171, Lalb_Chr19g0135761, Lalb_Chr19g0135881, Lalb_Chr20g0108471, Lalb_Chr20g0108601, Lalb_Chr20g0118511, Lalb_Chr25g0284781

Protein homeostasis > ubiquitin-proteasome system > ubiquitin-fold protein conjugation > HUB conjugation (2):
Lalb_Chr18g0055181, Lalb_Chr15g0086671

Protein homeostasis > ubiquitin-proteasome system > ubiquitin-fold protein conjugation > MUB conjugation (18):
Lalb_Chr01g0001881, Lalb_Chr01g0010211, Lalb_Chr01g0023771, Lalb_Chr02g0159011, Lalb_Chr03g0036181, Lalb_Chr04g0261731, Lalb_Chr06g0175071, Lalb_Chr07g0183591, Lalb_Chr12g0202341, Lalb_Chr12g0202351, Lalb_Chr13g0297151, Lalb_Chr15g0078721, Lalb_Chr17g0345651, Lalb_Chr18g0054131, Lalb_Chr19g0129411, Lalb_Chr19g0139101, Lalb_Chr20g0117291, Lalb_Chr21g0318451

Protein homeostasis > ubiquitin-proteasome system > ubiquitin-fold protein conjugation > UFM conjugation (5):
Lalb_Chr08g0237161, Lalb_Chr08g0241571, Lalb_Chr08g0242711, Lalb_Chr19g0137591, Lalb_Chr23g0270881

Protein homeostasis > ubiquitin-proteasome system > ubiquitin-fold protein conjugation > URM conjugation (2):
Lalb_Chr17g0340031, Lalb_Chr10g0097581

Protein homeostasis > ubiquitin-proteasome system > ubiquitin-fold protein conjugation > Cullin-based ubiquitylation complexes (171):
Lalb_Chr01g0001611, Lalb_Chr01g0003101, Lalb_Chr01g0004851, Lalb_Chr01g0005601, Lalb_Chr01g0018111, Lalb_Chr01g0018261, Lalb_Chr02g0141321, Lalb_Chr02g0142411, Lalb_Chr02g0142901, Lalb_Chr02g0143401, Lalb_Chr02g0143541, Lalb_Chr02g0145061, Lalb_Chr02g0154961, Lalb_Chr02g0159661, Lalb_Chr03g0024921, Lalb_Chr03g0028791, Lalb_Chr03g0032351, Lalb_Chr03g0041721, Lalb_Chr04g0249291, Lalb_Chr04g0253081, Lalb_Chr04g0257001, Lalb_Chr04g0258341, Lalb_Chr04g0261661, Lalb_Chr04g0261791, Lalb_Chr04g0264041,
Lalb_Chr04g0264621, Lalb_Chr05g0211431, Lalb_Chr05g0212221, Lalb_Chr05g0213321, Lalb_Chr05g0213421, Lalb_Chr05g0213561, Lalb_Chr05g0213651, Lalb_Chr05g0215571, Lalb_Chr05g0220421, Lalb_Chr05g0224261, Lalb_Chr05g0225941, Lalb_Chr06g0163111, Lalb_Chr06g0163831, Lalb_Chr06g0164971, Lalb_Chr06g0165221, Lalb_Chr06g0175081, Lalb_Chr07g0177651, Lalb_Chr07g0183171, Lalb_Chr07g0185651, Lalb_Chr07g0185731, Lalb_Chr07g0190871, Lalb_Chr08g0231341, Lalb_Chr08g0236591, Lalb_Chr08g0237261, Lalb_Chr08g0240891,
Lalb_Chr08g0241291, Lalb_Chr08g0241301, Lalb_Chr08g0242131, Lalb_Chr09g0321561, Lalb_Chr09g0323521, Lalb_Chr09g0323531, Lalb_Chr09g0323561, Lalb_Chr09g0327461, Lalb_Chr09g0329331, Lalb_Chr09g0334231, Lalb_Chr09g0334241, Lalb_Chr10g0092641, Lalb_Chr10g0093051, Lalb_Chr10g0096491, Lalb_Chr10g0096881, Lalb_Chr10g0102481, Lalb_Chr10g0105811, Lalb_Chr10g0106151, Lalb_Chr11g0065331, Lalb_Chr11g0065361, Lalb_Chr11g0065391, Lalb_Chr11g0065581, Lalb_Chr11g0066051, Lalb_Chr11g0066071, Lalb_Chr11g0066221,
Lalb_Chr11g0066321, Lalb_Chr11g0069801, Lalb_Chr12g0196521, Lalb_Chr12g0201651, Lalb_Chr12g0202031, Lalb_Chr12g0205341, Lalb_Chr12g0207441, Lalb_Chr12g0209141, Lalb_Chr12g0209671, Lalb_Chr13g0291161, Lalb_Chr13g0293451, Lalb_Chr13g0297731, Lalb_Chr13g0300781, Lalb_Chr13g0303721, Lalb_Chr14g0364811, Lalb_Chr14g0366951, Lalb_Chr14g0368481, Lalb_Chr15g0076121, Lalb_Chr15g0082501, Lalb_Chr15g0084531, Lalb_Chr15g0086751, Lalb_Chr15g0087251, Lalb_Chr15g0089091, Lalb_Chr15g0090111, Lalb_Chr15g0090351,
Lalb_Chr15g0090861, Lalb_Chr16g0377421, Lalb_Chr16g0378591, Lalb_Chr16g0378821, Lalb_Chr16g0380381, Lalb_Chr16g0385851, Lalb_Chr16g0387961, Lalb_Chr16g0389161, Lalb_Chr16g0389231, Lalb_Chr16g0390531, Lalb_Chr16g0391441, Lalb_Chr16g0391451, Lalb_Chr17g0337021, Lalb_Chr17g0338731, Lalb_Chr17g0339551, Lalb_Chr17g0339731, Lalb_Chr17g0340591, Lalb_Chr17g0341671, Lalb_Chr17g0342201, Lalb_Chr17g0344231, Lalb_Chr17g0347231, Lalb_Chr17g0347431, Lalb_Chr17g0347811, Lalb_Chr17g0347821, Lalb_Chr18g0044251,
Lalb_Chr18g0044271, Lalb_Chr18g0045911, Lalb_Chr18g0047321, Lalb_Chr18g0050111, Lalb_Chr18g0053041, Lalb_Chr18g0055311, Lalb_Chr18g0055391, Lalb_Chr18g0055981, Lalb_Chr18g0057181, Lalb_Chr18g0058531, Lalb_Chr18g0060461, Lalb_Chr18g0061171, Lalb_Chr19g0130721, Lalb_Chr19g0135761, Lalb_Chr19g0136491, Lalb_Chr20g0108501, Lalb_Chr20g0109651, Lalb_Chr20g0113511, Lalb_Chr20g0114481, Lalb_Chr20g0115321, Lalb_Chr20g0117841, Lalb_Chr20g0117891, Lalb_Chr20g0118311, Lalb_Chr20g0119291, Lalb_Chr20g0119471,
Lalb_Chr20g0120651, Lalb_Chr20g0122281, Lalb_Chr20g0122871, Lalb_Chr20g0123431, Lalb_Chr21g0306291, Lalb_Chr21g0306581, Lalb_Chr21g0306761, Lalb_Chr21g0306781, Lalb_Chr21g0308111, Lalb_Chr21g0318461, Lalb_Chr22g0354901, Lalb_Chr22g0357521, Lalb_Chr23g0270111, Lalb_Chr23g0277311, Lalb_Chr23g0277691, Lalb_Chr23g0277711, Lalb_Chr24g0394411, Lalb_Chr24g0396391, Lalb_Chr24g0401991, Lalb_Chr25g0278701, Lalb_Chr25g0286351
